A KEGG organism pathway
Organism: Paraflavitalea soli (Prokaryotes > Bacteria > Bacteroidota > Paraflavitalea)
Projected from a reference pathway through KEGG orthologs, so not all of it need apply to this organism.

[Genes]
* D3H65_27640: response regulator [K03413]
* D3H65_05225: chemotaxis protein CheB [K03412; EC 3.1.1.61, 3.5.1.44]
* D3H65_03090: chemotaxis protein [K13924; EC 2.1.1.80, 3.1.1.61]
* D3H65_05230: protein-glutamate O-methyltransferase CheR [K00575; EC 2.1.1.80]
* D3H65_23285: hypothetical protein [K02557]

The pathway described above: Bacterial chemotaxis - Paraflavitalea soli
KEGG pathway pseg02030
Class: Cellular Processes > Cell motility
